# Various types of N-glycan biosynthesis - Physcomitrium patens (spreading earthmoss)
KEGG pathway ppp00513
Organism: Physcomitrium patens (spreading earthmoss) (Eukaryotes > Plants > other Land plants > Mosses)
Projected from a reference pathway through KEGG orthologs, so not all of it need apply to this organism.
Class: Metabolism > Glycan biosynthesis and metabolism

## Reactions
  (Glc)3 (GlcNAc)2 (Man)9 (PP-Dol)1 + Protein asparagine => Dolichyl diphosphate + (Glc)3 (GlcNAc)2 (Man)9 (Asn)1. Protein asparagine + G00008 <=> Dolichyl diphosphate + G00009 (R05976, EC 2.4.99.18). Catalysed by dolichyl-diphosphooligosaccharide---protein glycosyltransferase: 112289583, 112289889, 112294537; dolichyl-diphosphooligosaccharide---protein glycosyltransferase subunit 1 (ribophorin I): 112273312; dolichyl-diphosphooligosaccharide---protein glycosyltransferase subunit 2 (ribophorin II): 112285136; dolichyl-diphosphooligosaccharide---protein glycosyltransferase subunit DAD1/OST2: 112284433, 112293215; dolichyl-diphosphooligosaccharide---protein glycosyltransferase subunit DDOST/WBP1: 112276933; dolichyl-diphosphooligosaccharide---protein glycosyltransferase subunit MAGT1/TUSC3: 112277812, 112287750, 112280352; oligosaccharyltransferase complex subunit OSTC: 112282004; transmembrane protein 258: 112288389.
  (GlcNAc)2 (Man)9 (Asn)1 => (GlcNAc)2 (Man)8 (Asn)1. H2O + G00011 <=> D-Mannose + G10694 (R06722, EC 3.2.1.209). Catalysed by endoplasmic reticulum Man9GlcNAc2 1,2-alpha-mannosidase: 112287912.
  (GlcNAc)2 (Man)8 (Asn)1 => (GlcNAc)2 (Man)5 (Asn)1. G10694 + 3 H2O <=> G00012 + 3 D-Mannose (R12479, EC 3.2.1.113). Catalysed by mannosyl-oligosaccharide alpha-1,2-mannosidase: 112276346, 112276117.
  (GlcNAc)2 (Man)5 (Asn)1 => (GlcNAc)3 (Man)5 (Asn)1. UDP-N-acetyl-D-glucosamine + G00012 <=> UDP + G00013 (R05983, EC 2.4.1.101). Catalysed by alpha-1,3-mannosyl-glycoprotein beta-1,2-N-acetylglucosaminyltransferase: 112275318.
  (GlcNAc)3 (Man)5 (Asn)1 => (GlcNAc)3 (Man)3 (Asn)1. G00013 + 2 H2O <=> G00014 + 2 alpha-D-Mannose (R05984, EC 3.2.1.114). Catalysed by alpha-mannosidase II: 112275693.
  (GlcNAc)3 (Man)3 (Asn)1 => (GlcNAc)4 (Man)3 (Asn)1. UDP-N-acetyl-D-glucosamine + G00014 <=> UDP + G00015 (R05985, EC 2.4.1.143). Catalysed by alpha-1,6-mannosyl-glycoprotein beta-1,2-N-acetylglucosaminyltransferase: 112286128, 112289173.
  (GlcNAc)4 (Man)3 (Asn)1 => (GlcNAc)4 (Man)3 (Xyl)1 (Asn)1. UDP-D-xylose + G00015 <=> UDP + G00179 (R06016, EC 2.4.2.38). Catalysed by glycoprotein 2-beta-D-xylosyltransferase: 112291590.
  (GlcNAc)4 (Man)3 (Xyl)1 (Asn)1 => (GlcNAc)4 (LFuc)1 (Man)3 (Xyl)1 (Asn)1. GDP-L-fucose + G00179 <=> GDP + G13056 (R09318, EC 2.4.1.214). Catalysed by glycoprotein 3-alpha-L-fucosyltransferase: 112288886.
  (GlcNAc)3 (LFuc)1 (Man)3 (Asn)1 => (GlcNAc)3 (LFuc)2 (Man)3. GDP-L-fucose + G10770 <=> GDP + G05477 (R11318, EC 2.4.1.214). Catalysed by glycoprotein 3-alpha-L-fucosyltransferase: 112288886.
  UDP-N-acetyl-D-glucosamine + N-Acetyl-D-glucosaminyldiphosphodolichol <=> UDP + N,N'-Chitobiosyldiphosphodolichol (R05970, EC 2.4.1.141). Catalysed by beta-1,4-N-acetylglucosaminyltransferase: 112289050; beta-1,4-N-acetylglucosaminyltransferase: 112293228.
  GDP-D-mannose + N,N'-Chitobiosyldiphosphodolichol <=> GDP + G00003 (R05972, EC 2.4.1.142). Catalysed by beta-1,4-mannosyltransferase: 112275208.
  GDP-D-mannose + G00003 <=> GDP + G00004 (R05973, EC 2.4.1.132). Catalysed by alpha-1,3/alpha-1,6-mannosyltransferase: 112289303.
  G00005 + GDP-D-mannose <=> G10526 + GDP (R06127, EC 2.4.1.131). Catalysed by alpha-1,2-mannosyltransferase: 112290918.
  G10526 + GDP-D-mannose <=> G00006 + GDP (R06128, EC 2.4.1.131). Catalysed by alpha-1,2-mannosyltransferase: 112290918.
  GDP-D-mannose + G00004 <=> GDP + G00005 (R06238, EC 2.4.1.257). Catalysed by alpha-1,3/alpha-1,6-mannosyltransferase: 112289303.
  Dolichyl phosphate D-mannose + G00006 <=> Dolichyl phosphate + G10595 (R06258, EC 2.4.1.258). Catalysed by alpha-1,3-mannosyltransferase: 112287567.
  Dolichyl phosphate D-mannose + G10596 <=> Dolichyl phosphate + G10597 (R06260, EC 2.4.1.260). Catalysed by alpha-1,6-mannosyltransferase: 112295252.
  Dolichyl phosphate D-mannose + G10597 <=> Dolichyl phosphate + G00007 (R06261, EC 2.4.1.261). Catalysed by alpha-1,2-mannosyltransferase: 112283768.

## Interactions and regulation (reference wiring, genes placed by orthology)
  112287912 [MAN1B] is linked to 112276346 [MAN1A_C]/112276117 [MAN1A_C] (relation type not given).
  112276346 [MAN1A_C]/112276117 [MAN1A_C] is linked to 112275318 [MGAT1] (relation type not given).
  112275318 [MGAT1] is linked to 112275693 [MAN2] (relation type not given).
  112275693 [MAN2] is linked to 112286128 [MGAT2]/112289173 [MGAT2] (relation type not given).
  112286128 [MGAT2]/112289173 [MGAT2] is linked to 112291590 [XYLT] (relation type not given).
  112291590 [XYLT] is linked to 112288886 [glycoprotein 3-alpha-L-fucosyltransferase] (relation type not given).
  112288886 [glycoprotein 3-alpha-L-fucosyltransferase] is linked to 112274957 [GALT1] and 112289256 [HEXA_B]/112295355 [HEXA_B] (relation type not given).
  112274957 [GALT1] is linked to 112295359 [FUT13] (relation type not given).
  112295359 [FUT13] is linked to 112289256 [HEXA_B]/112295355 [HEXA_B] (relation type not given).

## Other genes on the map
  112285032: uncharacterized alpha-1,2-galactosyltransferase C1289.13c-like [K05531; EC 2.4.1.-]
  112288965: uncharacterized alpha-1,2-galactosyltransferase C1289.13c-like [K05531; EC 2.4.1.-]
  112274835: mannan polymerase II complex anp1 subunit-like [K05533; EC 2.4.1.-]
  112274957: beta-1,3-galactosyltransferase GALT1-like [K14413; EC 2.4.1.-]
  112295359: alpha-(1,4)-fucosyltransferase-like [K14412; EC 2.4.1.65]
  112289256: beta-hexosaminidase 1-like [K12373; EC 3.2.1.52]
  112295355: beta-hexosaminidase 2-like [K12373; EC 3.2.1.52]

## Modules complete in this genome
  N-glycosylation by oligosaccharyltransferase (M00072)
